A KEGG organism pathway
Organism: Corallococcus macrosporus HW-1 (Prokaryotes > Bacteria > Myxococcota > Corallococcus)
The steps and any description are KEGG's general ones. This genome's genes are matched to them by orthology.

Reactions:
Propanoyl-CoA <=> Propenoyl-CoA. Electron-transferring flavoprotein + Propanoyl-CoA <=> Reduced electron-transferring flavoprotein + Propenoyl-CoA (R04432, EC 1.3.8.1). Catalysed by butyryl-CoA dehydrogenase: LILAB_27180.
Propanoyl-CoA <=> Propenoyl-CoA. Propanoyl-CoA + Oxygen <=> Propenoyl-CoA + Hydrogen peroxide (R12356, EC 1.3.3.6). Catalysed by acyl-CoA oxidase: LILAB_14395.
Propenoyl-CoA <=> 3-Hydroxypropionyl-CoA. 3-Hydroxypropionyl-CoA <=> Propenoyl-CoA + H2O (R03045, EC 4.2.1.17). Catalysed by 3-hydroxyacyl-CoA dehydrogenase / enoyl-CoA hydratase / 3-hydroxybutyryl-CoA epimerase: LILAB_11490, fadJ (LILAB_34685).
3-Oxopropanoate => Acetyl-CoA. 3-Oxopropanoate + CoA + NAD+ <=> Acetyl-CoA + CO2 + NADH + H+ (R00705, EC 1.2.1.18, 1.2.1.27). Catalysed by malonate-semialdehyde dehydrogenase (acetylating) / methylmalonate-semialdehyde dehydrogenase: LILAB_08125.
3-Oxopropanoate => Acetyl-CoA. 3-Oxopropanoate + CoA + NADP+ <=> Acetyl-CoA + CO2 + NADPH + H+ (R00706, EC 1.2.1.18). Catalysed by malonate-semialdehyde dehydrogenase (acetylating) / methylmalonate-semialdehyde dehydrogenase: LILAB_08125.
Propanoyl-CoA => (S)-Methylmalonyl-CoA. ATP + Propanoyl-CoA + HCO3- <=> ADP + Orthophosphate + (S)-Methylmalonyl-CoA (R01859, EC 6.4.1.3). Catalysed by propionyl-CoA carboxylase beta subunit: LILAB_03050.
(R)-Methylmalonyl-CoA <=> Succinyl-CoA (R00833, EC 5.4.99.2). Catalysed by methylmalonyl-CoA mutase: LILAB_19025, LILAB_19030.
Propanoyl-CoA <=> Propionyladenylate. Propionyladenylate + CoA <=> AMP + Propanoyl-CoA (R00926, EC 6.2.1.1). Catalysed by acetyl-CoA synthetase: LILAB_20525.
Propionyladenylate <=> Propanoate. ATP + Propanoate <=> Diphosphate + Propionyladenylate (R01354, EC 6.2.1.1). Catalysed by acetyl-CoA synthetase: LILAB_20525.
Thiamin diphosphate + 2-Oxobutanoate => 2-(alpha-Hydroxypropyl)thiamine diphosphate. 2-Oxobutanoate + Thiamin diphosphate <=> 2-(alpha-Hydroxypropyl)thiamine diphosphate + CO2 (R10996, EC 1.2.4.4). Catalysed by 2-oxoisovalerate dehydrogenase E1 component subunit alpha: LILAB_30825; 2-oxoisovalerate dehydrogenase E1 component subunit beta: LILAB_30830.
2-(alpha-Hydroxypropyl)thiamine diphosphate + Enzyme N6-(lipoyl)lysine <=> Enzyme N6-(S-propyldihydrolipoyl)lysine + Thiamin diphosphate (R10997, EC 1.2.4.4). Catalysed by 2-oxoisovalerate dehydrogenase E1 component subunit alpha: LILAB_30825; 2-oxoisovalerate dehydrogenase E1 component subunit beta: LILAB_30830.
Enzyme N6-(dihydrolipoyl)lysine => Enzyme N6-(lipoyl)lysine. Enzyme N6-(dihydrolipoyl)lysine + NAD+ <=> Enzyme N6-(lipoyl)lysine + NADH + H+ (R07618, EC 1.8.1.4). Catalysed by dihydrolipoyl dehydrogenase: LILAB_29235.
beta-Alanine <=> 3-Oxopropanoate. beta-Alanine + 2-Oxoglutarate <=> 3-Oxopropanoate + L-Glutamate (R00908, EC 2.6.1.19). Catalysed by 4-aminobutyrate aminotransferase: LILAB_14525.
Acetyl-CoA => Malonyl-CoA. ATP + Acetyl-CoA + HCO3- <=> ADP + Orthophosphate + Malonyl-CoA (R00742, EC 6.4.1.2). Catalysed by acetyl-CoA carboxylase, biotin carboxylase subunit: LILAB_03060, LILAB_36325, LILAB_35440; acetyl-CoA carboxylase carboxyl transferase subunit alpha: LILAB_28310; acetyl-CoA carboxylase carboxyl transferase subunit beta: LILAB_21220; acetyl-CoA carboxylase biotin carboxyl carrier protein: LILAB_36330, LILAB_35435.
(S)-Methylmalonate semialdehyde => Propanoyl-CoA. (S)-Methylmalonate semialdehyde + CoA + NAD+ <=> Propanoyl-CoA + CO2 + NADH + H+ (R00935, EC 1.2.1.27). Catalysed by malonate-semialdehyde dehydrogenase (acetylating) / methylmalonate-semialdehyde dehydrogenase: LILAB_08125.
Succinate <=> Succinyl-CoA. ATP + Succinate + CoA <=> ADP + Orthophosphate + Succinyl-CoA (R00405, EC 6.2.1.5). Catalysed by succinyl-CoA synthetase alpha subunit: LILAB_25695; succinyl-CoA synthetase beta subunit: LILAB_25690.

This pathway is Propanoate metabolism - Corallococcus macrosporus HW-1.
KEGG pathway mfu00640
Class: Metabolism > Carbohydrate metabolism
